ODAD3: predicted functional interactions
Reactome functional interaction network. Organism: Homo sapiens.

- ODAD3 has a predicted functional interaction (classifier score) with IFT74 (0.89), IFT81 (0.89), ODAD1 (0.97).